Organism: Avicennia marina
Source: MapMan bin assignment (PLAZA 5.0)

Genes assigned to this bin (2):
- MSTRG.12396
- MSTRG.17673

MapMan bin: RNA processing > pre-mRNA splicing > U2-type-intron-specific major spliceosome > U2 small nuclear ribonucleoprotein particle (snRNP) > pre-mRNA splicing factor (SPF31)
Identifier: 16.2.1.2.7
Parent bin: RNA processing > pre-mRNA splicing > U2-type-intron-specific major spliceosome > U2 small nuclear ribonucleoprotein particle (snRNP)
